MapMan bin: Cell cycle organisation > organellar DNA replication > genome stability maintenance > recombinase (RecA)
Species: Triticum aestivum
Database: MapMan bin assignment (PLAZA 5.0)
Identifier: 13.5.8.1
Parent bin: Cell cycle organisation > organellar DNA replication > genome stability maintenance

Genes assigned to this bin (9):
LOC123062829, LOC123063427, LOC123066577, LOC123071677, LOC123080022, LOC123080660, LOC123104926, LOC123113227, LOC123122736
